Organism: Emberiza fucata. Proteins placed by automatic annotation (unreviewed entries).

Other members. Genes: Phka2 (EMBFUC_R07323, A0A7K4UU22), Phkb (EMBFUC_R07886, A0A7K4VE85)

Pathway: glycogen metabolism (glycan biosynthesis) in Emberiza fucata.
